Pyruvate fermentation in Nocardia huaxiensis

Class: Fermentation. Proteins placed by automatic annotation (unreviewed entries).

Sub-pathway: formate from pyruvate
Step 1 of 1: formate C-acetyltransferase (EC 2.3.1.54). Genes: pflB (H0264_34825, A0A7D6Z1H5)
  formate + acetyl-CoA = pyruvate + CoA [RHEA:11844]
